One subsystem of AGORA2 Sutterella wadsworthensis ERR1203961, a genome-scale metabolic model of Sutterella wadsworthensis ERR1203961, version 2.01: 3 reactions and 2 genes.

- Guanine + 5-Phospho-alpha-D-ribose 1-diphosphate -> GMP + Diphosphate in the cytosol. Guanine Phosphoribosyltransferase (EC 2.4.2.22, 2.4.2.7, 2.4.2.8), encoded by ERR1203961.contigs.RAST.CDS.1764.
- Hypoxanthine + 5-Phospho-alpha-D-ribose 1-diphosphate -> IMP + Diphosphate in the cytosol. Hypoxanthine Phosphoribosyltransferase (Hypoxanthine) (EC 2.4.2.8), no gene assigned.
- 5-Phospho-alpha-D-ribose 1-diphosphate + uracil -> Diphosphate + UMP in the cytosol. uracil phosphoribosyltransferase (EC 2.4.2.9), encoded by ERR1203961.contigs.RAST.CDS.1896 and unknown gene.

Subsystem: Nucleotide salvage pathway